Pathway: Peroxisome - Prevotella scopos
KEGG pathway pscj04146
Organism: Prevotella scopos (Prokaryotes > Bacteria > Bacteroidota > Prevotella)
Genes are placed on KEGG's reference pathway by orthology. The organism may not use every step.
Only part of this genome's gene assignments is listed here.
Class: Cellular Processes > Transport and catabolism

Peroxisomes are essential organelles that play a key role in redox signalling and lipid homeostasis. They contribute to many crucial metabolic processes such as fatty acid oxidation, biosynthesis of ether lipids and free radical detoxification. The biogenesis of peroxisomes starts with the early peroxins PEX3, PEX16 and PEX19 and proceeds via several steps. The import of membrane proteins into peroxisomes needs PEX19 for recognition, targeting and insertion via docking at PEX3. Matrix proteins in the cytosol are recognized by peroxisomal targeting signals (PTS) and transported to the docking complex at the peroxisomal membrane. Peroxisomes' deficiencies lead to severe and often fatal inherited peroxisomal disorders (PD). PDs are usually classified in two groups. The first group is disorders of peroxisome biogenesis which include Zellweger syndrome, and the second group is single peroxisomal enzyme deficiencies.

## Genes
- J4856_01150: AMP-binding protein [K01897; EC 6.2.1.3]
- J4856_01310: AMP-binding protein [K01897; EC 6.2.1.3]
- J4856_11610: long-chain fatty acid--CoA ligase [K01897; EC 6.2.1.3]
- nudC (J4856_08175): NAD(+) diphosphatase [K03426; EC 3.6.1.22]
